Protein biosynthesis > organelle machinery > plastidial ribosome > large ribosomal subunit proteome > component psRPL6
Lactuca sativa, MapMan bin assignment (PLAZA 5.0)

Identifier: 17.7.2.1.6
Parent bin: Protein biosynthesis > organelle machinery > plastidial ribosome > large ribosomal subunit proteome

Genes assigned to this bin (1):
- Lsat_1_v5_gn_5_125300
